L-tryptophan biosynthesis in Halococcus saccharolyticus DSM 5350

Class: Amino-acid biosynthesis. Proteins placed by automatic annotation (unreviewed entries).

Sub-pathway: L-tryptophan from chorismate
Step 1 of 5: anthranilate synthase (EC 4.1.3.27). Genes: trpE (C449_15607, M0MFE5), C449_00440 (M0MT20)
  chorismate + L-glutamine = anthranilate + pyruvate + L-glutamate + H(+) [RHEA:21732]
Step 2 of 5: anthranilate phosphoribosyltransferase (EC 2.4.2.18). Genes: trpD (C449_15597, M0MCB4)
  N-(5-phospho-beta-D-ribosyl)anthranilate + diphosphate = 5-phospho-alpha-D-ribose 1-diphosphate + anthranilate [RHEA:11768]
Step 3 of 5: phosphoribosylanthranilate isomerase (EC 5.3.1.24). Genes: trpF (C449_15602, M0MDK2)
  N-(5-phospho-beta-D-ribosyl)anthranilate = 1-(2-carboxyphenylamino)-1-deoxy-D-ribulose 5-phosphate [RHEA:21540]
Step 4 of 5: indole-3-glycerol-phosphate synthase (EC 4.1.1.48). Genes: trpC (C449_15017, M0MFU3)
  1-(2-carboxyphenylamino)-1-deoxy-D-ribulose 5-phosphate + H(+) = (1S,2R)-1-C-(indol-3-yl)glycerol 3-phosphate + CO2 + H2O [RHEA:23476]
Step 5 of 5: tryptophan synthase (EC 4.2.1.20). Genes: trpA (C449_15027, M0MC01), trpB (C449_15022, M0MC29), trpB (C449_03746, M0MPT8)
  (1S,2R)-1-C-(indol-3-yl)glycerol 3-phosphate + L-serine = D-glyceraldehyde 3-phosphate + L-tryptophan + H2O [RHEA:10532]

Not placed at a step:
Member: isochorismate synthase (EC 5.4.4.2). Genes: C449_01591 (M0MPW4)
  chorismate = isochorismate [RHEA:18985]
